Reactions with no subsystem in Desulfobacterium autotrophicum HRM2
Subsystem of EMBL GEMs Desulfobacterium autotrophicum HRM2, a genome-scale metabolic model of Desulfobacterium autotrophicum HRM2. It holds 15 reactions and 19 genes.

1. Alcohol dehydrogenase (propanol), EC 1.1.1.202
   NAD+ + 1-Propanol <=> H+ + NADH + Propanal  (cytosol)
   Genes: WP_015903438.1 or WP_015903441.1

2. 3 hydroxyacyl CoA dehydratase  3 hydroxydodecanoyl CoA
   (S)-3-Hydroxydodecanoyl-CoA <=> H2O + Trans Dodec 2 enoyl CoA  (cytosol)
   Genes: WP_015902900.1 or WP_015905953.1

3. 3 hydroxyacyl CoA dehydrogenase  acetoacetyl CoA
   Acetoacetyl-CoA + H+ + NADH <=> NAD+ + S 3 Hydroxybutyryl CoA  (cytosol)
   Genes: WP_015902906.1 or WP_015906596.1

4. 3 hydroxyacyl CoA dehydratase  3 hydroxybutanoyl CoA
   S 3 Hydroxybutyryl CoA <=> Crotonoyl-CoA + H2O  (cytosol)
   Genes: WP_015902900.1 or WP_015905953.1

5. IMP cyclohydrolase, EC 3.5.4.10
   5-Formamido-1-(5-phospho-D-ribosyl)imidazole-4-carboxamide => H2O + IMP  (cytosol)
   Genes: WP_015905142.1

6. Acetohydroxy acid isomeroreductase, EC 1.1.1.86
   (S)-2-Acetolactate + H+ + NADPH => (R)-2,3-Dihydroxy-3-methylbutanoate + NADP+  (cytosol)
   Genes: WP_015903976.1

7. NADH oxidase, EC 1.6.3.3
   H+ + NADH + O2 => Hydrogen peroxide + NAD+  (cytosol)
   Genes: WP_012662853.1 and WP_015904756.1

8. Phosphoglycerate mutase, EC 5.4.2.12
   3-Phospho-D-glycerate <=> D-Glycerate 2-phosphate  (cytosol)
   Genes: WP_012662784.1 or WP_015905959.1

9. SCYSSL
   2 Reduced glutathione + S-Sulfo-L-cysteine <=> L-Cysteine + Oxidized glutathione + H+ + Sulfite  (cytosol)

10. Biomass reaction
   0.000215957 10-Formyltetrahydrofolate + 0.497466 L-Alanine + 0.000215957 S-Adenosyl-L-methionine + 0.286451 L-Arginine + 0.233442 L-Asparagine + 0.233442 L-Aspartate + 52.4155 ATP + 0.00504062 Calcium + 0.00504062 Chloride + 0.000557809 CoA + 9.68419e-05 Co2+ + 0.129292 CTP + 0.000686609 Cu2+ + 0.0886878 L-Cysteine + 0.0253397 DATP + 0.0261638 DCTP + 0.0261638 DGTP + 0.0253397 DTTP + 0.000215957 FAD + 0.00650293 Fe2+ + 0.00756142 Fe3+ + 0.254849 L-Glutamine + 0.254849 L-Glutamate + 0.59329 Glycine + 0.208303 GTP + 47.0666 H2O + 0.0917461 L-Histidine + 0.281354 L-Isoleucine + 0.189029 Potassium + 0.436303 L-Leucine + 0.332324 L-Lysine + 0.148832 L-Methionine + 0.00840103 Magnesium + 0.000215957 5,10-Methylenetetrahydrofolate + 0.000669178 Mn2+ + 9.68419e-05 Menaquinol 8 + 0.00177318 NAD+ + 0.000432883 NADP+ + 0.179414 L-Phenylalanine + 0.214074 L-Proline + 0.000215957 Pyridoxal 5'-phosphate + 0.000215957 Riboflavin + 0.208977 L-Serine + 0.004201 Sulfate + 0.000215957 5,6,7,8-Tetrahydrofolate + 0.000215957 Thiamine diphosphate + 0.245675 L-Threonine + 0.0550478 L-Tryptophan + 0.133541 L-Tyrosine + 0.0968419 Undecaprenyl-diphospho-N-acetylmuramoyl-(N-acetylglucosamine)-L-ala-D-glu-meso-2,6-diaminopimeloyl-D-ala-D-ala + 0.139553 UTP + 0.409798 L-Valine + 0.000330231 Zinc => 52.2462 ADP + 52.2462 H+ + 52.242 Phosphate + 0.749462 Diphosphate  (cytosol)

11. Acetaldehyde:ferredoxin oxidoreductase
   Acetaldehyde + H2O + Ferredoxin (oxidized form 4:2) => Acetate + 3 H+ + Ferredoxin (reduced form 4:2)  (cytosol)
   Genes: WP_015905666.1

12. Ferredoxin : nadp reductase
   H+ + NADH + 2 NADP+ + Ferredoxin (reduced form 4:2) => NAD+ + 2 NADPH + Ferredoxin (oxidized form 4:2)  (cytosol)
   Genes: WP_012663233.1

13. Pyruvate synthase
   CoA + Pyruvate + Ferredoxin (oxidized form 4:2) <=> Acetyl-CoA + CO2 + H+ + Ferredoxin (reduced form 4:2)  (cytosol)
   Genes: WP_015906698.1

14. Hydroxymethylglutaryl CoA synthase (ir), EC 2.3.3.10
   Acetoacetyl-CoA + Acetyl-CoA + H2O => CoA + H+ + Hydroxymethylglutaryl CoA  (cytosol)

15. Nitrogenase
   16 ATP + 16 H2O + 4 Ferredoxin (reduced form 4:2) + Nitrogen => 16 ADP + 6 H+ + H2 + 2 Ammonium + 16 Phosphate + 4 Ferredoxin (oxidized form 4:2)  (cytosol)
   Genes: (WP_012663226.1 and WP_015902868.1 and WP_015902871.1) or (WP_015902868.1 and WP_015902871.1 and WP_015902872.1)

Genes: WP_015903438.1, WP_015903441.1, WP_015905666.1, WP_015902900.1, WP_015905953.1, WP_012663233.1, WP_015902906.1, WP_015906596.1, WP_015905142.1, WP_015903976.1, WP_012663226.1, WP_015902868.1, WP_015902871.1, WP_015902872.1, WP_012662853.1, WP_015904756.1, WP_012662784.1, WP_015905959.1, WP_015906698.1